Mureine biosynthesis in Desulfurococcaceae archaeon MEX13E-LK6-19

Genome GCA_029637525.1 (Crenarchaeota); 2 of 11 orthologous groups present.

- Rfe, UDP-N-acetylmuramyl pentapeptide phosphotransferase/UDP-N-acetylglucosamine-1-phosphate transferase (COG0472; EC 2.7.8.13): J4526_08005 (WFO75005.1, 338 aa)
  UDP-N-acetyl-alpha-D-muramoyl-L-alanyl-gamma-D-glutamyl-L-lysyl-D-alanyl-D-alanine + di-trans,octa-cis-undecaprenyl phosphate = Mur2Ac(oyl-L-Ala-gamma-D-Glu-L-Lys-D-Ala-D-Ala)-di-trans,octa-cis-undecaprenyl diphosphate + UMP
- MurG, UDP-N-acetylglucosamine:LPS N-acetylglucosamine transferase (COG0707; EC 2.4.1.227): J4526_02110 (WFO75691.1, 332 aa)
  Mur2Ac(oyl-L-Ala-gamma-D-Glu-L-Lys-D-Ala-D-Ala)-di-trans,octa-cis-undecaprenyl diphosphate + UDP-N-acetyl-alpha-D-glucosamine = beta-D-GlcNAc-(1->4)-Mur2Ac(oyl-L-Ala-gamma-D-Glu-L-Lys-D-Ala-D-Ala)-di-trans,octa-cis-undecaprenyl diphosphate + UDP + H(+)
Not found in this genome: MurA (COG0766), MurB (COG0812), MurC (COG0773), MurD (COG0771), MurE (COG0769), MurF (COG0770), MurI (COG0796), DdlA (COG1181), Alr (COG0787)
